Carbohydrate-active enzymes of one genome, by CAZy family (locus or protein name [GenBank protein]).
Glycoside Hydrolases (GH) in 33 proteins; GlycosylTransferases (GT) in 43 proteins; Polysaccharide Lyases (PL) in 2 proteins; Carbohydrate Esterases (CE) in 3 proteins; Carbohydrate-Binding Modules (CBM) in 7 proteins

GH3
  NY023_08935 (NagZ) [WOB61592.1]
  NY023_08930 (NagZ) [WOB61591.1]
  NY023_22305 (BglX) [WOB57905.1]
GH5
  NY023_06885 [WOB61579.1]
GH13
  NY023_18220 [WOB57157.1]
  NY023_18215 (TreS) [WOB57156.1]
  NY023_15690 (TreS) [WOB56676.1]
  NY023_18185 [WOB57150.1]
GH15
  NY023_18125 [WOB57140.1]
GH17
  NY023_07150 [WOB60232.1]
GH17+GT2
  NY023_06045 [WOB60025.1]
GH19
  NY023_09275 [WOB60623.1]
GH23
  NY023_09920 [WOB60740.1]
  NY023_15210 [WOB56583.1]
  NY023_08860 [WOB60544.1]
  NY023_05555 (MltF) [WOB59929.1]
GH23+CBM50+CBM50
  NY023_18615 [WOB57231.1]
GH50
  NY023_21745 [WOB57797.1]
GH73
  NY023_19870 (FlgJ) [WOB57464.1]
GH77
  NY023_18180 (MalQ) [WOB57149.1]
GH102
  NY023_25240 [WOB58451.1]
GH103
  NY023_24330 [WOB58276.1]
  NY023_24365 (MltB) [WOB58283.1]
GH104
  NY023_16955 [WOB56924.1]
  NY023_06570 [WOB60124.1]
GH148
  NY023_14635 [WOB56474.1]
GH186
  NY023_25515 [WOB61700.1]
GHnc
  NY023_12305 [WOB61188.1]
  NY023_08055 (MltG) [WOB60399.1]
  NY023_24360 [WOB58282.1]
GT2
  NY023_14235 [WOB56397.1]
  NY023_14610 [WOB56469.1]
  NY023_14600 [WOB56467.1]
  NY023_25510 (MdoH) [WOB58501.1]
  NY023_07520 [WOB60301.1]
  NY023_07425 [WOB60284.1]
  NY023_23100 [WOB58052.1]
  NY023_07430 [WOB60285.1]
  NY023_14585 [WOB56464.1]
GT4
  NY023_08825 [WOB60538.1]
  NY023_25060 [WOB58416.1]
  NY023_07470 [WOB60293.1]
  NY023_14590 [WOB56465.1]
  NY023_22495 [WOB57941.1]
  NY023_01715 [WOB59225.1]
  NY023_04290 [WOB59693.1]
  NY023_25085 [WOB58421.1]
  NY023_07475 [WOB61584.1]
GT4+GT4
  NY023_07370 [WOB60275.1]
GT4+GTnc+GT4
  NY023_07345 [WOB60270.1]
GT5
  NY023_18170 (GlgA) [WOB57147.1]
GT9
  NY023_01710 (WaaC) [WOB59224.1]
  NY023_01705 (WaaF) [WOB59223.1]
GT19
  NY023_06160 (LpxB) [WOB60047.1]
GT26
  NY023_14580 [WOB56463.1]
GT28
  NY023_22855 (MurG) [WOB58012.1]
GT30
  NY023_25005 (WaaA) [WOB58405.1]
GT35
  NY023_25600 [WOB58516.1]
GT51
  NY023_25925 (MtgA) [WOB61707.1]
  NY023_02915 (PbpC) [WOB59449.1]
  NY023_23745 (MrcB) [WOB58170.1]
  NY023_25810 [WOB58554.1]
GT104
  NY023_07745 (EarP) [WOB60345.1]
GT119
  NY023_22860 (FtsW) [WOB61675.1]
  NY023_24370 (RodA) [WOB61693.1]
GT121
  NY023_07515 [WOB60300.1]
  NY023_25050 [WOB58414.1]
GTnc
  NY023_19630 [WOB57421.1]
  NY023_15335 (NrfB) [WOB56607.1]
  NY023_19625 [WOB57420.1]
  NY023_25070 [WOB58418.1]
PL5
  NY023_23130 [WOB58058.1]
PL7
  NY023_16975 [WOB56928.1]
CE4
  NY023_19380 (PuuE) [WOB57373.1]
  NY023_09325 (PuuE) [WOB60632.1]
CE11
  NY023_22825 (LpxC) [WOB58006.1]
CBM48+GH13
  NY023_18175 (TreZ) [WOB57148.1]
  NY023_18210 (GlgB) [WOB57155.1]
  NY023_18195 (GlgX) [WOB57152.1]
CBM50
  NY023_06245 [WOB60063.1]
  NY023_24845 [WOB58374.1]
  NY023_01240 (LysM) [WOB59136.1]

The entry described above is Pseudomonas sp. NBB.